N(7)-methylguanine-tRNA biosynthesis in Trichoderma guizhouense

Class: tRNA modification. Proteins placed by automatic annotation (unreviewed entries).

Member: tRNA (guanine(46)-N(7))-methyltransferase (EC 2.1.1.33). Genes: TRM8 (A0O28_0030690, A0A1T3CLI3)
  guanosine(46) in tRNA + S-adenosyl-L-methionine = N(7)-methylguanosine(46) in tRNA + S-adenosyl-L-homocysteine [RHEA:42708]
Other members. Genes: A0O28_0086590 (A0A1T3CPL9)
